Pathway: Cysteine and methionine metabolism - Nocardia tengchongensis
KEGG pathway ntc00270
Organism: Nocardia tengchongensis (Prokaryotes > Bacteria > Actinomycetota > Nocardia)
Derived from the reference map by orthology, which does not show that the pathway is active here.
Class: Metabolism > Amino acid metabolism

Cysteine and methionine are sulfur-containing amino acids. Cysteine is synthesized from serine through different pathways in different organism groups. In bacteria and plants, cysteine is converted from serine (via acetylserine) by transfer of hydrogen sulfide. In animals, methionine-derived homocysteine is used as sulfur source and its condensation product with serine (cystathionine) is converted to cysteine. Cysteine is metabolized to pyruvate in multiple routes. Methionine is an essential amino acid, which animals cannot synthesize. In bacteria and plants, methionine is synthesized from aspartate. S-Adenosylmethionine (SAM), synthesized from methionine and ATP, is a methyl group donor in many important transfer reactions including DNA methylation for regulation of gene expression. SAM may also be used to regenerate methionine in the methionine salvage pathway.

Methionine biosynthesis, aspartate => homoserine => methionine (module M00017, partly present):
1. L-Aspartate => 4-Phospho-L-aspartate. ATP + L-Aspartate <=> ADP + 4-Phospho-L-aspartate (R00480, EC 2.7.2.4). Catalysed by aspartate kinase: KHQ06_07585.
2. 4-Phospho-L-aspartate => L-Aspartate 4-semialdehyde. L-Aspartate 4-semialdehyde + Orthophosphate + NADP+ <=> 4-Phospho-L-aspartate + NADPH + H+ (R02291, EC 1.2.1.11). Catalysed by aspartate-semialdehyde dehydrogenase: KHQ06_07590.
3. L-Aspartate 4-semialdehyde <=> L-Homoserine. L-Homoserine + NAD+ <=> L-Aspartate 4-semialdehyde + NADH + H+ (R01773, EC 1.1.1.3). Catalysed by homoserine dehydrogenase: KHQ06_00130. Alternatively: L-Homoserine + NADP+ <=> L-Aspartate 4-semialdehyde + NADPH + H+ (R01775, EC 1.1.1.3). Catalysed by homoserine dehydrogenase: KHQ06_00130.
4. L-Homoserine <=> O-Succinyl-L-homoserine. Succinyl-CoA + L-Homoserine <=> CoA + O-Succinyl-L-homoserine (R01777, EC 2.3.1.46). Catalysed by homoserine O-acetyltransferase/O-succinyltransferase: KHQ06_00945.
5. O-Succinyl-L-homoserine => L-Cystathionine. O-Succinyl-L-homoserine + L-Cysteine <=> L-Cystathionine + Succinate (R03260, EC 2.5.1.48). Catalysed by cystathionine gamma-synthase: KHQ06_11560.
6. From the product of step 3: L-Homoserine => O-Phospho-L-homoserine. ATP + L-Homoserine <=> ADP + O-Phospho-L-homoserine (R01771, EC 2.7.1.39). Catalysed by homoserine kinase: KHQ06_00120.
7. O-Phospho-L-homoserine => L-Cystathionine. Reaction R13363. No gene is listed for this step.
8. L-Cystathionine => L-Homocysteine. Reaction R01286. No gene is listed for this step.
9. L-Homocysteine => L-Methionine. 5-Methyltetrahydrofolate + L-Homocysteine <=> Tetrahydrofolate + L-Methionine (R00946, EC 2.1.1.13). Catalysed by 5-methyltetrahydrofolate--homocysteine methyltransferase: metH (KHQ06_22070). Alternatively: 5-Methyltetrahydropteroyltri-L-glutamate + L-Homocysteine <=> Tetrahydropteroyltri-L-glutamate + L-Methionine (R04405, EC 2.1.1.14). Catalysed by 5-methyltetrahydropteroyltriglutamate--homocysteine methyltransferase: metE (KHQ06_08805), metE (KHQ06_36305).

Methionine degradation (module M00035, partly present):
1. L-Methionine => S-Adenosyl-L-methionine. Reaction R00177. No gene is listed for this step.
2. S-Adenosyl-L-methionine => S-Adenosyl-L-homocysteine. Reaction R04858. No gene is listed for this step.
3. S-Adenosyl-L-homocysteine => L-Homocysteine. S-Adenosyl-L-homocysteine + H2O <=> Adenosine + L-Homocysteine (R00192, EC 3.13.2.1). Catalysed by adenosylhomocysteinase: KHQ06_12855.
4. L-Serine + L-Homocysteine => L-Cystathionine. L-Serine + L-Homocysteine <=> L-Cystathionine + H2O (R01290, EC 4.2.1.22). Catalysed by cystathionine beta-synthase: KHQ06_11525, KHQ06_11215.

Further reactions:
- 5'-Methylthioadenosine => S-Methyl-5-thio-D-ribose 1-phosphate. 5'-Methylthioadenosine + Orthophosphate <=> Adenine + S-Methyl-5-thio-D-ribose 1-phosphate (R01402, EC 2.4.2.28). Catalysed by 5'-methylthioadenosine phosphorylase: KHQ06_01400; purine-nucleoside/S-methyl-5'-thioadenosine phosphorylase / adenosine deaminase: pgeF (KHQ06_17710).
- S-Methyl-5-thio-D-ribose 1-phosphate <=> S-Methyl-5-thio-D-ribulose 1-phosphate (R04420, EC 5.3.1.23). Catalysed by methylthioribose-1-phosphate isomerase: mtnA (KHQ06_23065).
- 2,3-Diketo-5-methylthiopentyl-1-phosphate => 1,2-Dihydroxy-5-(methylthio)pent-1-en-3-one. 2,3-Diketo-5-methylthiopentyl-1-phosphate + H2O <=> 1,2-Dihydroxy-5-(methylthio)pent-1-en-3-one + Orthophosphate (R07395, EC 3.1.3.77). Catalysed by enolase-phosphatase E1: mtnC (KHQ06_23075).
- 1,2-Dihydroxy-5-(methylthio)pent-1-en-3-one => 4-Methylthio-2-oxobutanoic acid. 1,2-Dihydroxy-5-(methylthio)pent-1-en-3-one + Oxygen <=> 4-Methylthio-2-oxobutanoic acid + Formate (R07364, EC 1.13.11.54). Catalysed by 1,2-dihydroxy-3-keto-5-methylthiopentene dioxygenase: KHQ06_23070.
- O-Acetyl-L-serine + Hydrogen sulfide => L-Cysteine. O-Acetyl-L-serine + Hydrogen sulfide <=> L-Cysteine + Acetate (R00897, EC 2.5.1.47). Catalysed by cysteine synthase: KHQ06_37195.
- Methanethiol => L-Methionine. O-Acetyl-L-homoserine + Methanethiol <=> L-Methionine + Acetate (R00651, EC 2.5.1.49). Catalysed by O-acetylhomoserine (thiol)-lyase: KHQ06_00940, KHQ06_35265.
- 1,2-Dihydroxy-5-(methylthio)pent-1-en-3-one => 3-(Methylthio)propanoate. 1,2-Dihydroxy-5-(methylthio)pent-1-en-3-one + Oxygen <=> 3-(Methylthio)propanoate + Formate + CO (R07363, EC 1.13.11.53). Catalysed by 1,2-dihydroxy-3-keto-5-methylthiopentene dioxygenase: KHQ06_23070.
- L-Homoserine => O-Acetyl-L-homoserine. Acetyl-CoA + L-Homoserine <=> CoA + O-Acetyl-L-homoserine (R01776, EC 2.3.1.31). Catalysed by homoserine O-acetyltransferase/O-succinyltransferase: KHQ06_00945.
- O-Acetyl-L-homoserine => L-Homocysteine. O-Acetyl-L-homoserine + Hydrogen sulfide <=> L-Homocysteine + Acetate (R01287, EC 2.5.1.49). Catalysed by O-acetylhomoserine (thiol)-lyase: KHQ06_00940, KHQ06_35265.
- O-Acetyl-L-homoserine => L-Homocysteine. O-Acetyl-L-homoserine + Thiosulfate + Thioredoxin + H+ <=> L-Homocysteine + Sulfite + Thioredoxin disulfide + Acetate (R02026). Catalysed by cystathionine gamma-synthase: KHQ06_11560; O-acetylhomoserine (thiol)-lyase: KHQ06_00940, KHQ06_35265.
- O-Acetyl-L-homoserine => L-Cystathionine. O-Acetyl-L-homoserine + L-Cysteine <=> L-Cystathionine + Acetate (R03217, EC 2.5.1.48). Catalysed by cystathionine gamma-synthase: KHQ06_11560.
- O-Succinyl-L-homoserine => 2-Oxobutanoate. O-Succinyl-L-homoserine + H2O <=> 2-Oxobutanoate + Succinate + Ammonia (R00999, EC 2.5.1.48). Catalysed by cystathionine gamma-synthase: KHQ06_11560.
- 2-Oxobutanoate <=> (S)-2-Aminobutanoate. (S)-2-Aminobutanoate + 2-Oxoglutarate <=> 2-Oxobutanoate + L-Glutamate (R10991, EC 2.6.1.42). Catalysed by branched-chain amino acid aminotransferase: KHQ06_16980.
- (S)-2-Aminobutanoate => gamma-L-Glutamyl-L-2-aminobutyrate. ATP + L-Glutamate + (S)-2-Aminobutanoate <=> ADP + Orthophosphate + gamma-L-Glutamyl-L-2-aminobutyrate (R10993, EC 6.3.2.2). Catalysed by glutamate---cysteine ligase: egtA (KHQ06_11065).
- O-Succinyl-L-homoserine => L-Homocysteine. O-Succinyl-L-homoserine + Hydrogen sulfide <=> L-Homocysteine + Succinate (R01288, EC 2.5.1.48, 2.5.1.-). Catalysed by cystathionine gamma-synthase: KHQ06_11560; O-succinylhomoserine sulfhydrylase: KHQ06_04310.
- Mercaptopyruvate => Pyruvate. Mercaptopyruvate + Thioredoxin <=> Hydrogen sulfide + Pyruvate + Thioredoxin disulfide (R03105, EC 2.8.1.2). Catalysed by thiosulfate/3-mercaptopyruvate sulfurtransferase: KHQ06_00330, KHQ06_00565, KHQ06_03070.
- D-Cysteine => Pyruvate. D-Cysteine + H2O <=> Hydrogen sulfide + Ammonia + Pyruvate (R01874, EC 4.4.1.15). Catalysed by D-cysteine desulfhydrase: KHQ06_20440.
- O-Phospho-L-serine <=> 3-Phosphonooxypyruvate. O-Phospho-L-serine + 2-Oxoglutarate <=> 3-Phosphonooxypyruvate + L-Glutamate (R04173, EC 2.6.1.52). Catalysed by phosphoserine aminotransferase: KHQ06_02730.
- 3-Phosphonooxypyruvate <=> 3-Phospho-D-glycerate. 3-Phospho-D-glycerate + NAD+ <=> 3-Phosphonooxypyruvate + NADH + H+ (R01513, EC 1.1.1.95). Catalysed by D-3-phosphoglycerate dehydrogenase / 2-oxoglutarate reductase: serA (KHQ06_34160).
- O-Phospho-L-serine => L-Cysteine. O-Phospho-L-serine + Hydrogen sulfide <=> L-Cysteine + Orthophosphate (R07274, EC 2.5.1.47). Catalysed by cysteine synthase: KHQ06_37195.
- O-Acetyl-L-serine => S-Sulfo-L-cysteine. O-Acetyl-L-serine + Thiosulfate <=> S-Sulfo-L-cysteine + Acetate (R03132, EC 2.5.1.144). Catalysed by S-sulfo-L-cysteine synthase (O-acetyl-L-serine-dependent): KHQ06_24880.
- (2R)-3-Sulfolactate <=> 3-Sulfopyruvate. (2R)-3-Sulfolactate + NAD+ <=> 3-Sulfopyruvate + NADH + H+ (R07136, EC 1.1.1.37). Catalysed by malate dehydrogenase: KHQ06_28850.
